Protein export - Nitrospira sp. KM1
KEGG pathway nif03060
Organism: Nitrospira sp. KM1 (Prokaryotes > Bacteria > Nitrospirota > Nitrospira)
Derived from the reference map by orthology, which does not show that the pathway is active here.
Only part of this genome's gene assignments is listed here.
Class: Genetic Information Processing > Folding, sorting and degradation

[Genes]
- secA (W02_28980): preprotein translocase subunit, ATPase [K03070; EC 7.4.2.8]
- secD (W02_14890): preprotein translocase subunit SecD [K03072]
- secE (W02_38540): preprotein translocase subunit SecE [K03073]
- secF (W02_14880): preprotein translocase subunit SecF [K03074]
- secG (W02_33710): preprotein translocase subunit SecG [K03075]
- secY (W02_38850): preprotein translocase subunit SecY [K03076]
- lepB (W02_11900): Signal peptidase I [K03100; EC 3.4.21.89]
- lspA (W02_33450): Lipoprotein signal peptidase [K03101; EC 3.4.23.36]
- ffh (W02_14330): Signal Recognition Particle protein [K03106; EC 3.6.5.4]
- ftsY (W02_21070): fused signal recognition particle receptor [K03110]
- tatA (W02_14770): sec-independent protein translocase protein TatA [K03116]
- tatA (W02_20960): sec-independent protein translocase protein TatA [K03116]
- tatA (W02_20970): sec-independent protein translocase protein TatA [K03116]
- tatC (W02_05910): sec-independent protein translocase protein TatC [K03118]
- tatC (W02_15310): sec-independent protein translocase protein TatC [K03118]
- yajC (W02_14900): preprotein translocase subunit YajC [K03210]
